Yersinia pseudotuberculosis IP 32953
====================================

Carbohydrate-active enzymes of this genome, by CAZy family (locus or protein name [GenBank protein]).
Taxonomy ID: 273123
Lineage: cellular organisms; Bacteria; Pseudomonadati; Pseudomonadota; Gammaproteobacteria; Enterobacterales; Yersiniaceae; Yersinia; Yersinia pseudotuberculosis complex; Yersinia pseudotuberculosis
Glycoside Hydrolases (GH) in 84 proteins; GlycosylTransferases (GT) in 74 proteins; Polysaccharide Lyases (PL) in 14 proteins; Carbohydrate Esterases (CE) in 12 proteins; Auxiliary Activitys (AA) in 4 proteins; Carbohydrate-Binding Modules (CBM) in 22 proteins

GH1 (2): YPTB1290 (BglA) [CAH20530.1]; BZ17_1233 [AJJ54955.1]
GH2 (2): YPTB2415 (LacZ) [CAH21653.1]; BZ17_37 [AJJ55516.1]
GH3 (6): YPTB3439 [CAH22677.1]; YPTB1055 (BglB) [CAH20295.1]; YPTB2449 (YcfO) [CAH21687.1]; BZ17_3166 [AJJ53598.1]; BZ17_1492 (BglB) [AJJ53689.1]; BZ17_1 (NagZ) (fragment) [AJJ55327.1]
GH4 (2): YPTB3735 [CAH22973.1]; BZ17_2851 [AJJ53733.1]
GH5 (2): YPTB3269 [CAH22507.1]; BZ17_3341 [AJJ55811.1]
GH8 (2): YPTB3837 (BcsZ) [CAH23075.1]; BZ17_2747 [AJJ54961.1]
GH13 (4): YPTB3909 (MalS) [CAH23147.1]; YPTB3537 (TreC) [CAH22775.1]; BZ17_3064 (TreC) [AJJ53279.1]; BZ17_2672 [AJJ55457.1]
GH18+CBM12 (2): YPTB3365 (ChiC) [CAH22603.1]; BZ17_3244 [AJJ54966.1]
GH20 (2): β-N-acetylglucosaminidase A (NagA; YPTB1123) [CAH20363.1]; BZ17_1414 (ChB) [AJJ54304.1]
GH23 (8): YPTB3226 (MltC) [CAH22464.1]; YPTB2880 [CAH22118.1]; YPTB0595 (Slt) [CAH19835.1]; YPTB2346 [CAH21584.1]; BZ17_109 [AJJ55903.1]; BZ17_3751 [AJJ55978.1]; BZ17_1964 [AJJ57196.1]; BZ17_3384 [AJJ56564.1]
GH23+CBM50+CBM50 (2): YPTB2968 (MltD) [CAH22206.1]; BZ17_3658 [AJJ56988.1]
GH24 (4): YPTB1755 [CAH20994.1]; YPTB1805 [CAH21044.1]; BZ17_741 [AJJ54357.1]; BZ17_678 [AJJ54493.1]
GH31 (2): YPTB3093 [CAH22331.1]; BZ17_3525 [AJJ53718.1]
GH36 (2): YPTB1608 (RafA) [CAH20847.1]; BZ17_897 (RafA) [AJJ56357.1]
GH42 (2): YPTB3097 (BgaB) [CAH22335.1]; BZ17_3521 [AJJ56217.1]
GH53 (2): YPTB3098 [CAH22336.1]; BZ17_3520 [AJJ54231.1]
GH73 (2): YPTB1680 (FlgJ) [CAH20919.1]; BZ17_821 (FlgJ) [AJJ55902.1]
GH77 (2): YPTB3774 (MalQ) [CAH23012.1]; BZ17_2811 (MalQ) [AJJ56684.1]
GH94 (2): YPTB3445 [CAH22683.1]; BZ17_3160 [AJJ56303.1]
GH102 (2): YPTB3021 [CAH22259.1]; BZ17_3599 (MltA) [AJJ54020.1]
GH103 (4): YPTB2681 (MltB) [CAH21919.1]; BZ17_401 [AJJ54262.1]; BZ17_3957 (MltB) [AJJ55984.1]; YPTB2063 [CAH21301.1]
GH105 (2): BZ17_3534 [AJJ54233.1]; YPTB3084 [CAH22322.1]
GH130 (2): YPTB2515 [CAH21753.1]; BZ17_4122 [AJJ55864.1]
GH154 (2): BZ17_3531 [AJJ56838.1]; YPTB3087 [CAH22325.1]
GH186 (2): BZ17_4143 (MdoG) [AJJ56864.1]; YPTB2494 (MdoG) [CAH21732.1]
GH192 (2): BZ17_3158 [AJJ54657.1]; YPTB3447 [CAH22685.1]
GHnc (8): BZ17_3371 [AJJ53366.1]; BZ17_4288 [AJJ53090.1]; BZ17_3366 [AJJ56382.1]; pYptb0004 (TriA) [CAF25446.1]; YPTB3244 [CAH22482.1]; YPTB3238 [CAH22476.1]; BZ17_4169 [AJJ54334.1]; YPTB2467 (YceG) [CAH21705.1]
GT1 (2): YPTB1978 [CAH21216.1]; BZ17_491 [AJJ53838.1]
GT2 (16): YPTB3717 [CAH22955.1]; YPTB1012 (WbyL) [CAH20252.1]; YPTB1005 [CAH20245.1]; YPTB2329 (PmrF) [CAH21567.1]; YPTB0051 (KdtX) [CAH19291.1]; YPTB1951 (HmsR) [CAH21189.1]; YPTB2493 (MdoH) [CAH21731.1]; YPTB1976 [CAH21214.1]; BZ17_4144 [AJJ55823.1]; BZ17_493 [AJJ55512.1]; BZ17_1543 [AJJ55771.1]; BZ17_1536 [AJJ54049.1]; BZ17_520 (PgaC) [AJJ54957.1]; BZ17_2870 [AJJ53820.1]; BZ17_2544 [AJJ54733.1]; BZ17_125 (ArnC) [AJJ54110.1]
GT4 (4): YPTB1008 [CAH20248.1]; YPTB1006 (WbyJ) [CAH20246.1]; BZ17_1540 [AJJ55129.1]; BZ17_1542 [AJJ55403.1]
GT5 (2): YPTB3784 (GlgA) [CAH23022.1]; BZ17_2801 (GlgA) [AJJ57227.1]
GT9 (8): YPTB0054 (RfaF) [CAH19294.1]; YPTB0053 (RfaC) [CAH19293.1]; YPTB3718 [CAH22956.1]; YPTB0555 [CAH19795.1]; BZ17_2541 (WaaF) [AJJ55583.1]; BZ17_2542 (WaaC) [AJJ54835.1]; BZ17_2869 [AJJ57199.1]; BZ17_2004 (RfaQ) [AJJ54232.1]
GT19 (2): YPTB2990 (LpxB) [CAH22228.1]; BZ17_3631 (LpxB) [AJJ55962.1]
GT25 (2): YPTB1407 [CAH20647.1]; BZ17_1111 [AJJ53850.1]
GT26 (2): YPTB0179 (WecG) [CAH19419.1]; BZ17_2410 [AJJ57103.1]
GT28 (2): YPTB0688 (MurG) [CAH19928.1]; BZ17_1867 (MurG) [AJJ55187.1]
GT30 (2): YPTB0052 (KdtA) [CAH19292.1]; BZ17_2543 [AJJ53546.1]
GT35 (4): YPTB3775 [CAH23013.1]; YPTB3783 (GlgP) [CAH23021.1]; BZ17_2810 (GlgP) [AJJ55525.1]; BZ17_2802 (GlgP) [AJJ53805.1]
GT41 (2): BZ17_1665 [AJJ54166.1]; YPTB0881 (RcsC) [CAH20121.1]
GT51 (8): YPTB1068 [CAH20308.1]; YPTB0738 (MrcB) [CAH19978.1]; YPTB3756 (MrcA) [CAH22994.1]; YPTB3497 (MtgA) [CAH22735.1]; BZ17_2830 [AJJ55037.1]; BZ17_1476 (PbpC) [AJJ55233.1]; BZ17_3105 (MtgA) [AJJ56516.1]; BZ17_1817 (MrcB) [AJJ55271.1]
GT56 (2): YPTB0177 [CAH19417.1]; BZ17_2412 [AJJ56595.1]
GT60 (2): YPTB2676 [CAH21914.1]; BZ17_3962 [AJJ57015.1]
GT83 (2): YPTB2326 (PmrK) [CAH21564.1]; BZ17_128 [AJJ55449.1]
GT108 (2): BZ17_4123 [AJJ56155.1]; YPTB2514 [CAH21752.1]
GT119 (4): YPTB0687 (FtsW) [CAH19927.1]; BZ17_1868 (FtsW) [AJJ56161.1]; BZ17_1447 (MrdB) [AJJ53599.1]; YPTB1096 (RodA) [CAH20336.1]
GT120 (2): BZ17_2411 [AJJ56250.1]; YPTB0178 (WecF) [CAH19418.1]
GT121 (2): BZ17_2003 [AJJ55895.1]; YPTB0556 [CAH19796.1]
GT135 (2): BZ17_1541 [AJJ57098.1]; YPTB1007 [CAH20247.1]
PL2 (4): YPTB3834 [CAH23072.1]; YPTB2358 (PelW) [CAH21596.1]; BZ17_2750 (PelY) [AJJ53353.1]; BZ17_98 [AJJ57151.1]
PL8 (2): YPTB3073 [CAH22311.1]; BZ17_3545 [AJJ56520.1]
PL17 (2): YPTB0499 [CAH19739.1]; BZ17_2064 [AJJ55504.1]
PL22 (2): YPTB2368 [CAH21606.1]; BZ17_88 (OgL) [AJJ53288.1]
PL38 (4): BZ17_2058 [AJJ54151.1]; YPTB0505 [CAH19745.1]; BZ17_2063 [AJJ56775.1]; YPTB0500 [CAH19740.1]
CE4 (2): YPTB2962 [CAH22200.1]; BZ17_3665 [AJJ55116.1]
CE4+GH153 (2): YPTB1950 (HmsF) [CAH21188.1]; BZ17_521 (PgaB) [AJJ55940.1]
CE8 (2): YPTB0569 [CAH19809.1]; BZ17_1993 (PemA) [AJJ54349.1]
CE9 (4): YPTB3082 [CAH22320.1]; YPTB1118 (NagA) [CAH20358.1]; BZ17_3536 (NagA) [AJJ56701.1]; BZ17_1419 (NagA) [AJJ54727.1]
CE11 (2): YPTB0694 (LpxC) [CAH19934.1]; BZ17_1861 (LpxC) [AJJ53852.1]
AA10 (2): YPTB0899 [CAH20139.1]; BZ17_1647 [AJJ54757.1]
AA10+CBM12 (2): YPTB3366 [CAH22604.1]; BZ17_3243 [AJJ57041.1]
CBM32 (2): YPTB3833 [CAH23071.1]; BZ17_2751 [AJJ57152.1]
CBM34+GH13 (2): YPTB0922 (MalZ) [CAH20162.1]; BZ17_1625 [AJJ54655.1]
CBM48+GH13 (4): YPTB3786 (GlgX) [CAH23024.1]; YPTB3787 (GlgB) [CAH23025.1]; BZ17_2798 (GlgB) [AJJ55589.1]; BZ17_2799 (GlgX) [AJJ56011.1]
CBM50 (6): BZ17_1781 [AJJ54544.1]; BZ17_1022 [AJJ57131.1]; BZ17_420 [AJJ55976.1]; YPTB1495 [CAH20734.1]; YPTB2045 [CAH21283.1]; YPTB0775 (NlpD) [CAH20015.1]
CBM50+CBM50 (2): BZ17_2142 [AJJ55613.1]; YPTB0422 [CAH19662.1]